MapMan bin: DNA damage response > DNA repair polymerase activities
Species: Durio zibethinus
Database: MapMan bin assignment (PLAZA 5.0)
Identifier: 14.2
Parent bin: DNA damage response
Child terms with annotated genes: DNA damage response > DNA repair polymerase activities > DNA polymerase eta (POLH) (1); DNA damage response > DNA repair polymerase activities > DNA polymerase theta (TEB) (1); DNA damage response > DNA repair polymerase activities > DNA polymerase lambda (POLL) (1); DNA damage response > DNA repair polymerase activities > DNA polymerase (REV1) (1); DNA damage response > DNA repair polymerase activities > DNA polymerase zeta heterodimer (1)

DNA damage response > DNA repair polymerase activities > DNA polymerase eta (POLH) (1):
- Duzib132G1190

DNA damage response > DNA repair polymerase activities > DNA polymerase theta (TEB) (1):
Duzib150G0348

DNA damage response > DNA repair polymerase activities > DNA polymerase lambda (POLL) (1):
Duzib248G0782

DNA damage response > DNA repair polymerase activities > DNA polymerase (REV1) (1):
- Duzib205G0175

DNA damage response > DNA repair polymerase activities > DNA polymerase zeta heterodimer (1):
Duzib177G0068
